Organism: Diplodia corticola. Proteins placed by automatic annotation (unreviewed entries).

Member: D-arabinono-1,4-lactone oxidase (EC 1.1.3.37). Genes: BKCO1_6600020 (A0A1J9QML1)
  D-arabinono-1,4-lactone + O2 = dehydro-D-arabinono-1,4-lactone + H2O2 + H(+) [RHEA:23756]

Pathway: L-ascorbate biosynthesis (cofactor biosynthesis) in Diplodia corticola.
